TRNA-queuosine biosynthesis in Weissella paramesenteroides ATCC 33313

Class: tRNA modification. Proteins placed by automatic annotation (unreviewed entries).

Member: tRNA-guanosine(34) preQ1 transglycosylase (EC 2.4.2.29). Genes: tgt (HMPREF0877_1868, C5RD22)
  7-aminomethyl-7-carbaguanine + guanosine(34) in tRNA = 7-aminomethyl-7-carbaguanosine(34) in tRNA + guanine [RHEA:24104]
Member: S-adenosylmethionine:tRNA ribosyltransferase-isomerase (EC 2.4.99.17). Genes: queA (HMPREF0877_0802, C5RA07)
  7-aminomethyl-7-carbaguanosine(34) in tRNA + S-adenosyl-L-methionine = epoxyqueuosine(34) in tRNA + adenine + L-methionine + 2 H(+) [RHEA:32155]
